Glycine and Serine Metabolism in Bartonella taylorii 8TBB
Subsystem of EMBL GEMs Bartonella taylorii 8TBB, a genome-scale metabolic model of Bartonella taylorii 8TBB. It holds 6 reactions and 4 genes.
The model file names no subsystems; reactions are grouped by the subsystem or pathway that their identifiers have in BiGG, VMH, KEGG or MetaCyc, so a group may be only a fragment of its pathway.

- L-Alanine + Glyoxylate <-> Glycine + Pyruvate in the cytosol. Alanine glyoxylate aminotransferase  irreversible (EC 2.6.1.44), no gene assigned.
- L-Serine + 5,6,7,8-Tetrahydrofolate <-> Glycine + H2O + 5,10-Methylenetetrahydrofolate in the cytosol. Glycine hydroxymethyltransferase, reversible (EC 2.1.2.1), encoded by WP_004858892.1.
- Acetyl-CoA + Glycine <-> L-2-Amino-3-oxobutanoate + CoA in the cytosol. Glycine C-acetyltransferase (EC 2.3.1.37), no gene assigned.
- 3-Phospho-D-glycerate + NAD+ -> 3-Phosphohydroxypyruvate + H+ + NADH in the cytosol. Phosphoglycerate dehydrogenase (EC 1.1.1.95), encoded by WP_004859383.1.
- 3-Phosphohydroxypyruvate + L-Glutamate -> 2-Oxoglutarate + O-Phospho-L-serine in the cytosol. Phosphoserine transaminase (EC 2.6.1.52), encoded by WP_004860590.1.
- L-Serine -> Ammonium + Pyruvate in the cytosol. L-serine deaminase (EC 4.3.1.19), encoded by WP_004860140.1.